AGORA2 Adlercreutzia equolifaciens ERR2221192, a genome-scale metabolic model of Adlercreutzia equolifaciens ERR2221192: subsystems with one or two reactions

1. 3-Hydroxypropionyl-CoA hydro-lyase
   3-hydroxypropanoyl-CoA(4-) ⇌ Water + acryloyl-CoA(4-)  (cytosol)
   Genes: ERR2221192.contigs.RAST.CDS.2160
Subsystem: Carbon fixation pathways in prokaryotes

1. 4-Nitrophenyl phosphate phosphohydrolase, EC 3.1.3.1, 3.1.3.2, 3.1.3.41
   4-nitrophenyl phosphate(2-) + Water → proton + hydrogenphosphate + 4-Hydroxynitrobenzene, p-Nitrophenol  (cytosol)
   Genes: ERR2221192.contigs.RAST.CDS.688 or ERR2221192.contigs.RAST.CDS.772
Subsystem: Aminobenzoate degradation

1. acyl-CoA dehydrogenase (butanoyl-CoA), EC 1.3.8.1
   crotonoyl-CoA(4-) + proton + Nicotinamide adenine dinucleotide - reduced ⇌ Butanoyl-CoA + Nicotinamide adenine dinucleotide  (cytosol)
   Genes: ERR2221192.contigs.RAST.CDS.2157 or ERR2221192.contigs.RAST.CDS.2067 or ERR2221192.contigs.RAST.CDS.2144
2. Butyrate kinase, reversible, EC 2.7.2.7
   ATP + Butyrate ⇌ ADP + Butanoyl phosphate  (cytosol)
   Genes: ERR2221192.contigs.RAST.CDS.719
Subsystem: Butanoate metabolism

1. Acetyl Coenzyme A Acp Transacylase, EC 2.3.1.38
   acyl carrier protein + Acetyl-CoA ⇌ Acetyl-ACP + Coenzyme A  (cytosol)
   Genes: ERR2221192.contigs.RAST.CDS.1363 and ERR2221192.contigs.RAST.CDS.1358
2. Malonyl Coenzyme A-Acp Transacylase, EC 2.3.1.85
   acyl carrier protein + Malonyl-CoA ⇌ Coenzyme A + Malonyl-[acyl-carrier protein]  (cytosol)
   Genes: ERR2221192.contigs.RAST.CDS.1361
Subsystem: Fatty acid oxidation

1. biotin-carboxyl-carrier-protein:carbon-dioxide ligase (ADP-forming)
   Holocarboxylase (biotin covalent bound to Lys residue of apoC) + ATP + Bicarbonate → ADP + Carboxybiotin-carboxyl-carrier protein + proton + hydrogenphosphate  (cytosol)
   Genes: unknown genes and ERR2221192.contigs.RAST.CDS.427 and unknown gene
Subsystem: Biotin metabolism

1. 4-carboxymuconolactone decarboxylase, EC 4.1.1.44
   2-Carboxy-2,5-dihydro-5-oxofuran-2-acetate + proton → 5-Oxo-4,5-dihydrofuran-2-acetate + Carbon dioxide  (cytosol)
   Genes: ERR2221192.contigs.RAST.CDS.824
2. 3-oxoadipate enol-lactone hydrolase, EC 3.1.1.24
   5-Oxo-4,5-dihydrofuran-2-acetate + Water → 3-Oxoadipate + proton  (cytosol)
   Genes: ERR2221192.contigs.RAST.CDS.2273
Subsystem: Benzoate degradation

1. Coproporphyrinogen Oxidase (O2 Required), EC 1.3.3.3
   Coproporphyrinogen III + 2 proton + O2 → 2 Carbon dioxide + 2 Water + Protoporphyrinogen IX  (cytosol)
   Genes: ERR2221192.contigs.RAST.CDS.488
2. Ferrochelatase, Cytosol
   Fe2+ + Protoporphyrin → 2 proton + Protoheme  (cytosol)
   Genes: ERR2221192.contigs.RAST.CDS.2244
Subsystem: Heme synthesis

1. DCMP Deaminase, EC 3.5.4.12
   dCMP + Water + proton ⇌ dUMP + Ammonium  (cytosol)
   Genes: ERR2221192.contigs.RAST.CDS.1292
2. DUTP Diphosphatase, EC 3.6.1.-, 3.6.1.23, 3.6.1.9
   dUTP + Water → dUMP + proton + Diphosphate  (cytosol)
   Genes: ERR2221192.contigs.RAST.CDS.521
Subsystem: Pyrimidine catabolism

1. NG,NG-Dimethyl-L-arginine dimethylamidohydrolase, EC 3.5.3.18
   NG,NG-Dimethyl-L-arginine + Water ⇌ L-citrulline + Dimethylamine  (cytosol)
   Genes: ERR2221192.contigs.RAST.CDS.2136
Subsystem: Others

1. Glucose-1-Phosphate Thymidylyltransferase, EC 2.7.7.24
   dTTP + D-Glucose 1-phosphate + proton → dTDP-glucose(2-) + Diphosphate  (cytosol)
   Genes: ERR2221192.contigs.RAST.CDS.1245
2. DTDPglucose 4, 6-Dehydratase, EC 4.2.1.46
   dTDP-glucose(2-) → dTDP-4-dehydro-6-deoxy-alpha-D-glucose(2-) + Water  (cytosol)
   Genes: ERR2221192.contigs.RAST.CDS.1253
Subsystem: Nucleotide sugar metabolism

1. Glutamyl-tRNA synthetase, EC 6.1.1.17
   ATP + L-glutamate + tRNA (Glu) → AMP + L-Glutamyl-tRNA(Glu) + Diphosphate  (cytosol)
   Genes: ERR2221192.contigs.RAST.CDS.1568
Subsystem: tRNA Charging

1. GTP Cyclohydrolase I, EC 3.5.4.16
   GTP + Water → 7,8-dihydroneopterin 3-triphosphate(4-) + Formate + proton  (cytosol)
   Genes: ERR2221192.contigs.RAST.CDS.2442
Subsystem: Tetrahydrobiopterin metabolism

1. Carboxylic Acid Dissociation, EC 4.2.1.1
   Carbon dioxide + Water ⇌ proton + Bicarbonate  (cytosol)
   Genes: ERR2221192.contigs.RAST.CDS.1425
Subsystem: Miscellaneous

1. Inorganic Diphosphatase, EC 3.6.1.1
   Water + Diphosphate → proton + 2 hydrogenphosphate  (cytosol)
   Genes: ERR2221192.contigs.RAST.CDS.1089
Subsystem: Oxidative phosphorylation

1. Rhamnulokinase, EC 2.7.1.5
   ATP + L-xylulose ⇌ ADP + proton + L-Xylulose 1-phosphate  (cytosol)
   Genes: ERR2221192.contigs.RAST.CDS.2329
Subsystem: Pentose and glucuronate interconversions

1. hydrogen peroxide reductase (thioredoxin), EC 1.11.1.7
   Hydrogen peroxide + Reduced thioredoxin → 2 Water + Oxidized thioredoxin  (cytosol)
   Genes: ERR2221192.contigs.RAST.CDS.64 or ERR2221192.contigs.RAST.CDS.2471
Subsystem: ROS detoxification

1. Thioredoxin reductase (EC 1.8.1.9)
   proton + Nicotinamide adenine dinucleotide phosphate - reduced + Oxidized thioredoxin ⇌ Nicotinamide adenine dinucleotide phosphate + Reduced thioredoxin  (cytosol)
   Genes: ERR2221192.contigs.RAST.CDS.63
Subsystem: Sulfur metabolism